Organism: Punica granatum
Source: MapMan bin assignment (PLAZA 5.0)

Galacturonokinase (1):
PGR044G1838

MapMan bin: Carbohydrate metabolism > nucleotide sugar biosynthesis > UDP-D-galacturonic acid biosynthesis > salvage biosynthesis
Identifier: 3.13.4.2
Parent bin: Carbohydrate metabolism > nucleotide sugar biosynthesis > UDP-D-galacturonic acid biosynthesis
Child terms with annotated genes: Carbohydrate metabolism > nucleotide sugar biosynthesis > UDP-D-galacturonic acid biosynthesis > salvage biosynthesis > galacturonokinase (1)
